Cellular respiration > oxidative phosphorylation > cytochrome c > CCM cytochrome c maturation system (system I) > CcmABC complex > component CcmC
Schrenkiella parvula, MapMan bin assignment (PLAZA 5.0)

Identifier: 2.4.4.2.1.3
Parent bin: Cellular respiration > oxidative phosphorylation > cytochrome c > CCM cytochrome c maturation system (system I) > CcmABC complex

Genes assigned to this bin (1):
- Sp3g25540
